Organism: Streptomyces nymphaeiformis. Proteins placed by automatic annotation (unreviewed entries).

Sub-pathway: AMP from ADP
Step 1 of 1: adenylate kinase (EC 2.7.4.3). Genes: adk (GGE06_004556, A0A7W7XCE7)
  AMP + ATP = 2 ADP [RHEA:12973]

Sub-pathway: AMP from adenine
Step 1 of 1: adenine phosphoribosyltransferase (EC 2.4.2.7). Genes: apt (GGE06_006624, A0A7W7U5X9)
  AMP + diphosphate = 5-phospho-alpha-D-ribose 1-diphosphate + adenine [RHEA:16609]

Pathway: AMP biosynthesis via salvage pathway (purine metabolism) in Streptomyces nymphaeiformis.
